D-Amino acid metabolism - Staphylococcus succinus
KEGG pathway ssuc00470
Organism: Staphylococcus succinus (Prokaryotes > Bacteria > Bacilli > Staphylococcus)
Derived from the reference map by orthology, which does not show that the pathway is active here.
Only part of this genome's gene assignments is listed here.
Class: Metabolism > Metabolism of other amino acids

## Reactions
D-Ornithine <=> 5-Amino-2-oxopentanoic acid. D-Ornithine + 2-Oxo acid <=> 5-Amino-2-oxopentanoic acid + D-Amino acid (R02459, EC 2.6.1.21). Catalysed by D-alanine transaminase: dat (ACSSAF_05395).
D-Arginine <=> 5-Guanidino-2-oxopentanoate. D-Arginine + 2-Oxo acid <=> 5-Guanidino-2-oxopentanoate + D-Amino acid (R02924, EC 2.6.1.21). Catalysed by D-alanine transaminase: dat.
L-Alanine <=> D-Alanine (R00401, EC 5.1.1.1). Catalysed by alanine racemase: alr (ACSSAF_04150).
D-Alanine <=> Pyruvate. D-Alanine + 2-Oxoglutarate <=> Pyruvate + D-Glutamate (R01148, EC 2.6.1.21). Catalysed by D-alanine transaminase: dat.
D-Alanine <=> Pyruvate. D-Amino acid + Pyruvate <=> 2-Oxo acid + D-Alanine (R01344, EC 2.6.1.21). Catalysed by D-alanine transaminase: dat.
D-Alanine => O-D-Alanyl-poly(ribitol phosphate). ATP + D-Alanine + Poly(ribitol phosphate) <=> AMP + Diphosphate + O-D-Alanyl-poly(ribitol phosphate) (R02718, EC 6.1.1.13). Catalysed by D-alanine--poly(phosphoribitol) ligase subunit 1: dltA (ACSSAF_09820); D-alanine--poly(phosphoribitol) ligase subunit 2: dltC (ACSSAF_09810).
D-Glutamine => D-Glutamate. D-Glutamine + H2O <=> D-Glutamate + Ammonia (R01579, EC 3.5.1.2). Catalysed by phosphoribosylformylglycinamidine synthase subunit PurQ / glutaminase: purQ (ACSSAF_09200).
D-Glutamate => UDP-N-acetylmuramoyl-L-alanyl-D-glutamate. ATP + UDP-N-acetylmuramoyl-L-alanine + D-Glutamate <=> ADP + Orthophosphate + UDP-N-acetylmuramoyl-L-alanyl-D-glutamate (R02783, EC 6.3.2.9). Catalysed by UDP-N-acetylmuramoylalanine--D-glutamate ligase: murD (ACSSAF_08730).
L-Glutamate <=> D-Glutamate (R00260, EC 5.1.1.3). Catalysed by glutamate racemase: racE (ACSSAF_08825).
D-Phenylalanine <=> Phenylpyruvate. D-Phenylalanine + 2-Oxoglutarate <=> Phenylpyruvate + D-Glutamate (R01582, EC 2.6.1.21). Catalysed by D-alanine transaminase: dat.
meso-2,6-Diaminoheptanedioate => L-Lysine. meso-2,6-Diaminoheptanedioate <=> L-Lysine + CO2 (R00451, EC 4.1.1.20). Catalysed by diaminopimelate decarboxylase: lysA (ACSSAF_07450).
D-Lysine => 6-Amino-2-oxohexanoate. D-Lysine + 2-Oxo acid <=> 6-Amino-2-oxohexanoate + D-Amino acid (R02851, EC 2.6.1.21). Catalysed by D-alanine transaminase: dat.
